Organism: Mesotoga prima MesG1.Ag.4.2. Proteins placed by automatic annotation (unreviewed entries).

Sub-pathway: L-homoserine from L-aspartate
Step 1 of 3: aspartate kinase (EC 2.7.2.4). Genes: Theba_0159 (I2F1U7), Theba_0166 (I2F1V3), Theba_1106 (I2F4F8)
  L-aspartate + ATP = 4-phospho-L-aspartate + ADP [RHEA:23776]

Pathway: L-methionine biosynthesis via de novo pathway (amino-acid biosynthesis) in Mesotoga prima MesG1.Ag.4.2.
